AGORA2 Bacillus thermoamylovorans 1A1: Citric acid cycle
Organism: Bacillus thermoamylovorans 1A1
21 reactions and 16 genes.

1. aconitase (half-reaction A, Citrate hydro-lyase), EC 4.2.1.3
   Citrate <-> cis-Aconitate + H2O  (cytosol)
   Genes: g.239847.CDS.1777 and g.239847.CDS.1777
   MetaNetX MNXR443

2. aconitase (half-reaction B, Isocitrate hydro-lyase), EC 4.2.1.3
   cis-Aconitate + H2O <-> Isocitrate  (cytosol)
   Genes: g.239847.CDS.1777 and g.239847.CDS.1777
   MetaNetX MNXR30609

3. Isocitrate lyase, EC 4.1.3.1
   Isocitrate -> glyoxylate + Succinate  (cytosol)
   Genes: g.239847.CDS.244
   MetaNetX MNXR31733

4. succinate dehydrogenase, EC 1.3.5.2
   FAD + Succinate <-> FADH2 + Fumarate  (cytosol)
   Genes: g.239847.CDS.2038 and g.239847.CDS.2607 and g.239847.CDS.2954
   MetaNetX MNXR82874

5. fumarate reductase, EC 1.3.99.1
   Fumarate + Menaquinol 8 -> Menaquinone 8 + Succinate  (cytosol)
   Genes: g.239847.CDS.2038 or unknown genes and g.239847.CDS.2954) or (g.239847.CDS.2607 and g.239847.CDS.2038)
   MetaNetX MNXR26704

6. Malate dehydrogenase (menaquinone 8 as acceptor), EC 1.1.5.4
   L-malate + Menaquinone 8 -> Menaquinol 8 + Oxaloacetate  (cytosol)
   Genes: g.239847.CDS.3082
   MetaNetX MNXR26688

7. Malate Dehydrogenase, EC 1.1.1.299, 1.1.1.37
   L-malate + NAD+ <-> H+ + NADH + Oxaloacetate  (cytosol)
   Genes: g.239847.CDS.2015 or g.239847.CDS.2015
   Rhea 21435; KEGG R00342; MetaNetX MNXR101439

8. ITP oxaloacetate carboxy lyase adding ITP phosphoenolpyruvate forming, irreversible
   ITP(3-) + Oxaloacetate -> CO2 + IDP(3-) + Phosphoenolpyruvate  (cytosol)
   Genes: g.239847.CDS.1352

9. phosphoenolpyruvate carboxykinase, EC 4.1.1.49
   ATP + Oxaloacetate <-> ADP + CO2 + Phosphoenolpyruvate  (cytosol)
   Genes: g.239847.CDS.2198
   MetaNetX MNXR4383

10. Oxaloacetate synthase, reversible, EC 2.3.3.1, 2.3.3.3, 4.1.3.7
   Citrate + CoA + H+ <-> Acetyl-CoA + H2O + Oxaloacetate  (cytosol)
   Genes: g.239847.CDS.2279 or g.239847.CDS.2416
   MetaNetX MNXR1298

11. succinate dehydrogenase (irreversible), EC 1.3.5.2
   Ubiquinone-8 + Succinate -> Fumarate + Ubiquinol-8  (cytosol)
   Genes: g.239847.CDS.2038 or unknown genes and g.239847.CDS.2954 and unknown genes or (g.239847.CDS.2038 and g.239847.CDS.2607)
   MetaNetX MNXR69008

12. fumarate reductase, EC 1.3.99.1
   2-Demethylmenaquinol 8 + Fumarate -> 2-Demethylmenaquinone 8 + Succinate  (cytosol)
   Genes: g.239847.CDS.2038 or unknown genes and g.239847.CDS.2954) or (g.239847.CDS.2607 and g.239847.CDS.2038)
   MetaNetX MNXR69006

13. succinyl-CoA synthetase (ADP-forming), EC 6.2.1.5
   ATP + CoA + Succinate <-> ADP + phosphate + Succinyl-CoA  (cytosol)
   Genes: g.239847.CDS.1638 and g.239847.CDS.1493
   MetaNetX MNXR4958

14. succinyl-CoA:enzyme N6-(dihydrolipoyl)lysine S-succinyltransferase, irreversible
   dihydrolipoamide + Succinyl-CoA -> S-Succinyldihydrolipoamide + CoA  (cytosol)
   Genes: g.239847.CDS.3001

15. 3-Carboxy-1-hydroxypropyl-ThPP:lipoamide, EC 1.2.4.2
   3-Carboxy-1-hydroxypropyl-ThPP + lipoamide <-> S-Succinyldihydrolipoamide + Thiamine diphosphate  (cytosol)
   Genes: g.239847.CDS.3134
   MetaNetX MNXR79613

16. 2-oxoglutarate dehydrogenase, EC 1.2.4.2
   2-Oxoglutarate + H+ + Thiamine diphosphate -> 3-Carboxy-1-hydroxypropyl-ThPP + CO2  (cytosol)
   Genes: g.239847.CDS.3134
   MetaNetX MNXR70375

17. fumarate reductase, EC 1.3.99.1
   Fumarate + Ubiquinol-8 -> Ubiquinone-8 + Succinate  (cytosol)

18. Fumarase, EC 4.2.1.2
   Fumarate + H2O <-> L-malate  (cytosol)
   Genes: g.239847.CDS.753
   Rhea 12463; KEGG R01082; MetaNetX MNXR99705

19. (S)-Malate:FAD oxidoreductase, irreversible
   FAD + L-malate -> FADH2 + Oxaloacetate  (cytosol)
   Genes: g.239847.CDS.3082

20. Malate dehydrogenase (ubiquinone 8 as acceptor), EC 1.1.5.4
   L-malate + Ubiquinone-8 -> Oxaloacetate + Ubiquinol-8  (cytosol)
   Genes: g.239847.CDS.3082
   MetaNetX MNXR69427

21. succinate dehyrdogenase, EC 1.3.99.1
   FADH2 + Ubiquinone-8 <-> FAD + Ubiquinol-8  (cytosol)
   Genes: (g.239847.CDS.2607 and g.239847.CDS.2038) or g.239847.CDS.2954
   MetaNetX MNXR84240